# Starch and sucrose metabolism - Mycolicibacterium thermoresistibile
KEGG pathway mthn00500
Organism: Mycolicibacterium thermoresistibile (Prokaryotes > Bacteria > Actinomycetota > Mycolicibacterium)
Projected from a reference pathway through KEGG orthologs, so not all of it need apply to this organism.
Class: Metabolism > Carbohydrate metabolism

Glycogen biosynthesis, glucose-1P => glycogen/starch (module M00854, complete in this genome):
Step 1: D-Glucose 1-phosphate => UDP-glucose. UTP + D-Glucose 1-phosphate <=> Diphosphate + UDP-glucose (R00289, EC 2.7.7.9). Catalysed by UTP--glucose-1-phosphate uridylyltransferase: gtaB (4412656_03678).
Step 2: UDP-glucose => Amylose. UDP-glucose + Amylose <=> UDP + Amylose (R00292, EC 2.4.1.11). Catalysed by glycogen synthase: 4412656_01508.
Step 3: From the substrate of step 1: D-Glucose 1-phosphate => ADP-glucose. ATP + D-Glucose 1-phosphate <=> Diphosphate + ADP-glucose (R00948, EC 2.7.7.27). Catalysed by glucose-1-phosphate adenylyltransferase: glgC_2 (4412656_03381).
Step 4: ADP-glucose => Amylose. Reaction R02421. No gene is listed for this step.
Step 5: Amylose <=> Starch (R02110, EC 2.4.1.18). Catalysed by 1,4-alpha-glucan branching enzyme: glgB (4412656_03151); 1,4-alpha-glucan branching enzyme: 4412656_01509.

Trehalose biosynthesis, D-glucose-1P => trehalose (module M00565, partly present):
Step 1: D-Glucose 1-phosphate => ADP-glucose. Reaction R00948 (glgC_2), as in step 3 of module M00854.
Step 2: ADP-glucose => Amylose. Reaction R02421. No gene is listed for this step.
Step 3: Amylose => Starch. Reaction R02110 (glgB, 4412656_01509), as in step 5 of module M00854.
Step 4: Starch => Maltodextrin. Starch + n H2O <=> (n+1) Maltodextrin (R11261, EC 3.2.1.68). Catalysed by isoamylase: glgX_1 (4412656_02009), glgX_2 (4412656_04501).
Step 5: Maltodextrin <=> 1-alpha-D-[(1->4)-alpha-D-Glucosyl](n-1)-alpha-D-glucopyranoside (R01824, EC 5.4.99.15). Catalysed by (1->4)-alpha-D-glucan 1-alpha-D-glucosylmutase: treY (4412656_02008).
Step 6: 1-alpha-D-[(1->4)-alpha-D-Glucosyl](n-1)-alpha-D-glucopyranoside => alpha,alpha-Trehalose. 1-alpha-D-[(1->4)-alpha-D-Glucosyl](n-1)-alpha-D-glucopyranoside + H2O <=> alpha,alpha-Trehalose + Maltodextrin (R11256, EC 3.2.1.141). Catalysed by maltooligosyltrehalose trehalohydrolase: treZ (4412656_02007).

Glycogen degradation, glycogen => glucose-6P (module M00855, partly present):
Step 1: Starch => D-Glucose 1-phosphate. Starch + Orthophosphate <=> Amylose + D-Glucose 1-phosphate (R02111, EC 2.4.1.1). Catalysed by glycogen phosphorylase: 4412656_03149; 4-alpha-glucanotransferase: malQ (4412656_02229).
Step 2: D-Glucose 1-phosphate <=> D-Glucose 6-phosphate (R08639, EC 5.4.2.2). Catalysed by phosphoglucomutase: pgm (4412656_01393).

Further reactions:
D-Glucose => D-Glucose 6-phosphate. ATP + D-Glucose <=> ADP + D-Glucose 6-phosphate (R00299, EC 2.7.1.2). Catalysed by glucokinase: glkA (4412656_00871).
alpha,alpha-Trehalose => D-Glucose. alpha,alpha-Trehalose + H2O <=> 2 D-Glucose (R00010, EC 3.2.1.28). Catalysed by alpha,alpha-trehalase: 4412656_02824.
D-Glucose 6-phosphate <=> D-Fructose 6-phosphate (R00771, EC 5.3.1.9). Catalysed by glucose-6-phosphate isomerase: pgi_1 (4412656_01047), pgi_2 (4412656_03784).
UDP-glucose + D-Glucose 6-phosphate => alpha,alpha'-Trehalose 6-phosphate. UDP-glucose + alpha-D-Glucose 6-phosphate <=> UDP + alpha,alpha'-Trehalose 6-phosphate (R02737, EC 2.4.1.15). Catalysed by trehalose 6-phosphate synthase: otsA (4412656_04013).
alpha,alpha'-Trehalose 6-phosphate => alpha,alpha-Trehalose. alpha,alpha'-Trehalose 6-phosphate + H2O <=> alpha,alpha-Trehalose + Orthophosphate (R02778, EC 3.1.3.12). Catalysed by trehalose 6-phosphate phosphatase: otsB (4412656_04535).
D-Glucose 1-phosphate + ADP-glucose => alpha-Maltose 1-phosphate. ADP-glucose + D-Glucose 1-phosphate <=> ADP + alpha-Maltose 1-phosphate (R11530, EC 2.4.1.342). Catalysed by alpha-maltose-1-phosphate synthase: glgA_2 (4412656_03382).
alpha-Maltose 1-phosphate => Amylose. alpha-Maltose 1-phosphate + Amylose(n) <=> Orthophosphate + Amylose(n+2) (R09994, EC 2.4.99.16). Catalysed by starch synthase (maltosyl-transferring): glgE (4412656_03150).
Cellulose => Cellodextrin. Cellulose + H2O <=> Cellulose + Cellodextrin (R11307, EC 3.2.1.4). Catalysed by endoglucanase: celA (4412656_04649).
Cellodextrin <=> Cellobiose (R11308, EC 3.2.1.4). Catalysed by endoglucanase: celA.
Starch <=> Dextrin + Maltose (R02112, EC 3.2.1.1, 3.2.1.133). Catalysed by cyclomaltodextrinase / maltogenic alpha-amylase / neopullulanase: nplT (4412656_02292); maltose alpha-D-glucosyltransferase / alpha-amylase: treS (4412656_04505).
Maltose => D-Glucose. Maltose + H2O <=> 2 D-Glucose (R00028, EC 3.2.1.20). Catalysed by alpha-glucosidase: malL (4412656_02938).
Maltose <=> alpha,alpha-Trehalose (R01557, EC 5.4.99.16). Catalysed by maltose alpha-D-glucosyltransferase / alpha-amylase: treS.
Maltose => D-Glucose + Amylose. Amylose + n D-Glucose <=> n Maltose (R05196, EC 2.4.1.25). Catalysed by 4-alpha-glucanotransferase: malQ.
Maltose => alpha-Maltose 1-phosphate. ATP + Maltose <=> ADP + alpha-Maltose 1-phosphate (R09945, EC 2.7.1.175). Catalysed by maltokinase: mak1 (4412656_04504).
Cyclomaltodextrin => Maltodextrin. Cyclomaltodextrin + H2O <=> Maltodextrin (R03122, EC 3.2.1.54). Catalysed by cyclomaltodextrinase / maltogenic alpha-amylase / neopullulanase: nplT.
Maltodextrin => Maltose. Maltodextrin + H2O <=> Maltose (R11262, EC 3.2.1.1, 3.2.1.133). Catalysed by cyclomaltodextrinase / maltogenic alpha-amylase / neopullulanase: nplT; maltose alpha-D-glucosyltransferase / alpha-amylase: treS.
Sucrose => D-Glucose + D-Fructose. Sucrose + H2O <=> D-Fructose + D-Glucose (R00801, EC 3.2.1.20). Catalysed by alpha-glucosidase: malL.
D-Fructose => D-Fructose 6-phosphate. ATP + D-Fructose <=> ADP + D-Fructose 6-phosphate (R00760, EC 2.7.1.4). Catalysed by fructokinase: iolC (4412656_03804).

Modules complete in this genome:
Glycogen biosynthesis, glucose-1P => glycogen/starch (M00854)
